EMBL GEMs Pacificimonas flava JLT2015: Glycerophospholipid metabolism
Organism: Pacificimonas flava JLT2015
156 reactions and 18 genes.
The model file names no subsystems; reactions are grouped by the subsystem or pathway that their identifiers have in BiGG, VMH, KEGG or MetaCyc, so a group may be only a fragment of its pathway.

1. Acyl-(acyl carrier protein):phosphate acyltransferase (C12:0)
   Dodecanoyl-ACP (n-C12:0ACP) + H+ + Phosphate -> Acyl carrier protein + Dodecanoly-phosphate (n-C12:0)  (cytosol)
   Genes: WP_008602684.1 or (WP_008600411.1 and WP_008602684.1)

2. Acyl-phosphate:glycerol-3-phosphate acyltransferase (C12:0)
   Dodecanoly-phosphate (n-C12:0) + Glycerol 3-phosphate -> 1-dodecanoyl-sn-glycerol 3-phosphate + H+ + Phosphate  (cytosol)
   Genes: WP_008600204.1

3. 1-tetradecanoyl-sn-glycerol 3-phosphate O-acyltransferase (n-C12:0), EC 2.3.1.51
   1-dodecanoyl-sn-glycerol 3-phosphate + Dodecanoyl-ACP (n-C12:0ACP) -> Acyl carrier protein + 1,2-didodecanoyl-sn-glycerol 3-phosphate  (cytosol)
   Genes: WP_008601315.1

4. CDP-diacylglycerol synthetase (n-C12:0), EC 2.7.7.41
   CTP + H+ + 1,2-didodecanoyl-sn-glycerol 3-phosphate -> CDP-1,2-didodecanoylglycerol + Diphosphate  (cytosol)
   Genes: WP_038281061.1

5. Phosphatidylglycerol synthase (n-C12:0), EC 2.7.8.5
   CDP-1,2-didodecanoylglycerol + Glycerol 3-phosphate -> CMP + H+ + Phosphatidylglycerophosphate (didodecanoyl, n-C12:0)  (cytosol)
   Genes: WP_008602490.1

6. Phosphatidylserine syntase (n-C12:0), EC 2.7.8.8
   CDP-1,2-didodecanoylglycerol + L-Serine -> CMP + H+ + Phosphatidylserine (didodecanoyl, n-C12:0)  (cytosol)

7. Phosphatidylserine decarboxylase (n-C12:0), EC 4.1.1.65
   H+ + Phosphatidylserine (didodecanoyl, n-C12:0) -> CO2 + Phosphatidylethanolamine (didodecanoyl, n-C12:0)  (cytosol)
   Genes: WP_008602457.1

8. Acylphosphatase (C12:0)
   Dodecanoly-phosphate (n-C12:0) + H2O -> Dodecanoate (n-C12:0) + 2 H+ + Phosphate  (cytosol)
   Genes: WP_078056133.1

9. 2-acyl-glycerophospho-ethanolamine acyltransferase (n-C12:0)
   2-Acyl-sn-glycero-3-phosphoethanolamine (n-C12:0) + ATP + Dodecanoate (n-C12:0) -> AMP + Phosphatidylethanolamine (didodecanoyl, n-C12:0) + Diphosphate  (cytosol)
   Genes: WP_051051219.1

10. 2-acyl-glycerophospho-glycerol acyltransferase (n-C12:0)
   2-Acyl-sn-glycero-3-phosphoglycerol (n-C12:0) + ATP + Dodecanoate (n-C12:0) -> AMP + Phosphatidylglycerol (didodecanoyl, n-C12:0) + Diphosphate  (cytosol)
   Genes: WP_051051219.1

11. Acyl-(acyl carrier protein):phosphate acyltransferase (C14:0)
   H+ + Myristoyl-ACP (n-C14:0ACP) + Phosphate -> Acyl carrier protein + Tetradecanoyl-phosphate (n-C14:0)  (cytosol)
   Genes: WP_008602684.1 or (WP_008600411.1 and WP_008602684.1)

12. Acyl-phosphate:glycerol-3-phosphate acyltransferase (C14:0)
   Glycerol 3-phosphate + Tetradecanoyl-phosphate (n-C14:0) -> 1-tetradecanoyl-sn-glycerol 3-phosphate + H+ + Phosphate  (cytosol)
   Genes: WP_008600204.1

13. 1-tetradecanoyl-sn-glycerol 3-phosphate O-acyltransferase (n-C14:0), EC 2.3.1.51
   1-tetradecanoyl-sn-glycerol 3-phosphate + Myristoyl-ACP (n-C14:0ACP) -> Acyl carrier protein + 1,2-ditetradecanoyl-sn-glycerol 3-phosphate  (cytosol)
   Genes: WP_008601315.1

14. CDP-diacylglycerol synthetase (n-C14:0), EC 2.7.7.41
   CTP + H+ + 1,2-ditetradecanoyl-sn-glycerol 3-phosphate -> CDP-1,2-ditetradecanoylglycerol + Diphosphate  (cytosol)
   Genes: WP_038281061.1

15. Phosphatidylglycerol synthase (n-C14:0)
   CDP-1,2-ditetradecanoylglycerol + Glycerol 3-phosphate -> CMP + H+ + Phosphatidylglycerophosphate (ditetradecanoyl, n-C14:0)  (cytosol)
   Genes: WP_008602490.1

16. Phosphatidylserine syntase (n-C14:0)
   CDP-1,2-ditetradecanoylglycerol + L-Serine -> CMP + H+ + Phosphatidylserine (ditetradecanoyl, n-C14:0)  (cytosol)

17. Phosphatidylserine decarboxylase (n-C14:0)
   H+ + Phosphatidylserine (ditetradecanoyl, n-C14:0) -> CO2 + Phosphatidylethanolamine (ditetradecanoyl, n-C14:0)  (cytosol)
   Genes: WP_008602457.1

18. Acylphosphatase (C14:0)
   H2O + Tetradecanoyl-phosphate (n-C14:0) -> 2 H+ + Phosphate + Tetradecanoate (n-C14:0)  (cytosol)
   Genes: WP_078056133.1

19. 2-acyl-glycerophospho-ethanolamine acyltransferase (n-C14:0)
   2-Acyl-sn-glycero-3-phosphoethanolamine (n-C14:0) + ATP + Tetradecanoate (n-C14:0) -> AMP + Phosphatidylethanolamine (ditetradecanoyl, n-C14:0) + Diphosphate  (cytosol)
   Genes: WP_051051219.1

20. 2-acyl-glycerophospho-glycerol acyltransferase (n-C14:0)
   2-Acyl-sn-glycero-3-phosphoglycerol (n-C14:0) + ATP + Tetradecanoate (n-C14:0) -> AMP + Phosphatidylglycerol (ditetradecanoyl, n-C14:0) + Diphosphate  (cytosol)
   Genes: WP_051051219.1

21. Acyl-(acyl carrier protein):phosphate acyltransferase (C14:1)
   H+ + Phosphate + Cis-tetradec-7-enoyl-[acyl-carrier protein] (n-C14:1) -> Acyl carrier protein + Tetradecanoyl-phosphate (n-C14:1)  (cytosol)
   Genes: WP_008602684.1 or (WP_008600411.1 and WP_008602684.1)

22. Acyl-phosphate:glycerol-3-phosphate acyltransferase (C14:1)
   Glycerol 3-phosphate + Tetradecanoyl-phosphate (n-C14:1) -> 1-tetradec-7-enoyl-sn-glycerol 3-phosphate + H+ + Phosphate  (cytosol)
   Genes: WP_008600204.1

23. 1-tetradec-7-enoyl-sn-glycerol 3-phosphate O-acyltransferase (n-C14:1), EC 2.3.1.51
   1-tetradec-7-enoyl-sn-glycerol 3-phosphate + Cis-tetradec-7-enoyl-[acyl-carrier protein] (n-C14:1) -> Acyl carrier protein + 1,2-ditetradec-7-enoyl-sn-glycerol 3-phosphate  (cytosol)
   Genes: WP_008601315.1

24. CDP-diacylglycerol synthetase (n-C14:1), EC 2.7.7.41
   CTP + H+ + 1,2-ditetradec-7-enoyl-sn-glycerol 3-phosphate -> CDP-1,2-ditetradec-7-enoylglycerol + Diphosphate  (cytosol)
   Genes: WP_038281061.1

25. Phosphatidylglycerol synthase (n-C14:1)
   CDP-1,2-ditetradec-7-enoylglycerol + Glycerol 3-phosphate -> CMP + H+ + Phosphatidylglycerophosphate (ditetradec-7-enoyl, n-C14:1)  (cytosol)
   Genes: WP_008602490.1

26. Phosphatidylserine syntase (n-C14:1)
   CDP-1,2-ditetradec-7-enoylglycerol + L-Serine -> CMP + H+ + Phosphatidylserine (ditetradec-7-enoyl, n-C14:1)  (cytosol)

27. Phosphatidylserine decarboxylase (n-C14:1)
   H+ + Phosphatidylserine (ditetradec-7-enoyl, n-C14:1) -> CO2 + Phosphatidylethanolamine (ditetradec-7-enoyl, n-C14:1)  (cytosol)
   Genes: WP_008602457.1

28. Acylphosphatase (C14:1)
   H2O + Tetradecanoyl-phosphate (n-C14:1) -> 2 H+ + Phosphate + Tetradecenoate (n-C14:1)  (cytosol)
   Genes: WP_078056133.1

29. 2-acyl-glycerophospho-ethanolamine acyltransferase (n-C14:1)
   2-Acyl-sn-glycero-3-phosphoethanolamine (n-C14:1) + ATP + Tetradecenoate (n-C14:1) -> AMP + Phosphatidylethanolamine (ditetradec-7-enoyl, n-C14:1) + Diphosphate  (cytosol)
   Genes: WP_051051219.1

30. 2-acyl-glycerophospho-glycerol acyltransferase (n-C14:1)
   2-Acyl-sn-glycero-3-phosphoglycerol (n-C14:1) + ATP + Tetradecenoate (n-C14:1) -> AMP + Phosphatidylglycerol (ditetradec-7-enoyl, n-C14:1) + Diphosphate  (cytosol)
   Genes: WP_051051219.1

31. Acyl-(acyl carrier protein):phosphate acyltransferase (C16:0)
   H+ + Palmitoyl-ACP (n-C16:0ACP) + Phosphate -> Acyl carrier protein + Hexadecanoyl-phosphate (n-C16:0)  (cytosol)
   Genes: WP_008602684.1 or (WP_008600411.1 and WP_008602684.1)

32. Acyl-phosphate:glycerol-3-phosphate acyltransferase (C16:0)
   Glycerol 3-phosphate + Hexadecanoyl-phosphate (n-C16:0) -> 1-hexadecanoyl-sn-glycerol 3-phosphate + H+ + Phosphate  (cytosol)
   Genes: WP_008600204.1

33. 1-hexadecanoyl-sn-glycerol 3-phosphate O-acyltransferase (n-C16:0), EC 2.3.1.51
   1-hexadecanoyl-sn-glycerol 3-phosphate + Palmitoyl-ACP (n-C16:0ACP) -> Acyl carrier protein + 1,2-dihexadecanoyl-sn-glycerol 3-phosphate  (cytosol)
   Genes: WP_008601315.1 or WP_008602982.1

34. CDP-diacylglycerol synthetase (n-C16:0), EC 2.7.7.41
   CTP + H+ + 1,2-dihexadecanoyl-sn-glycerol 3-phosphate -> CDP-1,2-dihexadecanoylglycerol + Diphosphate  (cytosol)
   Genes: WP_038281061.1

35. Phosphatidylglycerol synthase (n-C16:0), EC 2.7.8.5
   CDP-1,2-dihexadecanoylglycerol + Glycerol 3-phosphate -> CMP + H+ + Phosphatidylglycerophosphate (dihexadecanoyl, n-C16:0)  (cytosol)
   Genes: WP_008602490.1

36. Phosphatidylserine syntase (n-C16:0), EC 2.7.8.8
   CDP-1,2-dihexadecanoylglycerol + L-Serine -> CMP + H+ + Phosphatidylserine (dihexadecanoyl, n-C16:0)  (cytosol)
   Genes: WP_008602455.1

37. Phosphatidylserine decarboxylase (n-C16:0), EC 4.1.1.65
   H+ + Phosphatidylserine (dihexadecanoyl, n-C16:0) -> CO2 + Phosphatidylethanolamine (dihexadecanoyl, n-C16:0)  (cytosol)
   Genes: WP_008602457.1

38. Acylphosphatase (C16:0)
   H2O + Hexadecanoyl-phosphate (n-C16:0) -> 2 H+ + Hexadecanoate (n-C16:0) + Phosphate  (cytosol)
   Genes: WP_078056133.1

39. 2-acyl-glycerophospho-ethanolamine acyltransferase (n-C16:0), EC 2.3.1.40
   2-Acyl-sn-glycero-3-phosphoethanolamine (n-C16:0) + ATP + Hexadecanoate (n-C16:0) -> AMP + Phosphatidylethanolamine (dihexadecanoyl, n-C16:0) + Diphosphate  (cytosol)
   Genes: WP_051051219.1

40. 2-acyl-glycerophospho-glycerol acyltransferase (n-C16:0)
   2-Acyl-sn-glycero-3-phosphoglycerol (n-C16:0) + ATP + Hexadecanoate (n-C16:0) -> AMP + Phosphatidylglycerol (dihexadecanoyl, n-C16:0) + Diphosphate  (cytosol)
   Genes: WP_051051219.1

41. Acyl-(acyl carrier protein):phosphate acyltransferase (C16:1)
   H+ + Cis-hexadec-9-enoyl-[acyl-carrier protein] (n-C16:1) + Phosphate -> Acyl carrier protein + Hexadecanoyl-phosphate (n-C16:1)  (cytosol)
   Genes: WP_008602684.1 or (WP_008600411.1 and WP_008602684.1)

42. Acyl-phosphate:glycerol-3-phosphate acyltransferase (C16:1)
   Glycerol 3-phosphate + Hexadecanoyl-phosphate (n-C16:1) -> 1-hexadec-9-enoyl-sn-glycerol 3-phosphate + H+ + Phosphate  (cytosol)
   Genes: WP_008600204.1

43. 1-hexadec-7-enoyl-sn-glycerol 3-phosphate O-acyltransferase (n-C16:1), EC 2.3.1.51
   1-hexadec-9-enoyl-sn-glycerol 3-phosphate + Cis-hexadec-9-enoyl-[acyl-carrier protein] (n-C16:1) -> Acyl carrier protein + 1,2-dihexadec-9-enoyl-sn-glycerol 3-phosphate  (cytosol)
   Genes: WP_008601315.1

44. CDP-diacylglycerol synthetase (n-C16:1), EC 2.7.7.41
   CTP + H+ + 1,2-dihexadec-9-enoyl-sn-glycerol 3-phosphate -> CDP-1,2-dihexadec-9-enoylglycerol + Diphosphate  (cytosol)
   Genes: WP_038281061.1

45. Phosphatidylglycerol synthase (n-C16:1), EC 2.7.8.5
   CDP-1,2-dihexadec-9-enoylglycerol + Glycerol 3-phosphate -> CMP + H+ + Phosphatidylglycerophosphate (dihexadec-9-enoyl, n-C16:1)  (cytosol)
   Genes: WP_008602490.1

46. Phosphatidylserine syntase (n-C16:1), EC 2.7.8.8
   CDP-1,2-dihexadec-9-enoylglycerol + L-Serine -> CMP + H+ + Phosphatidylserine (dihexadec-9-enoyl, n-C16:1)  (cytosol)

47. Phosphatidylserine decarboxylase (n-C16:1), EC 4.1.1.65
   H+ + Phosphatidylserine (dihexadec-9-enoyl, n-C16:1) -> CO2 + Phosphatidylethanolamine (dihexadec-9enoyl, n-C16:1)  (cytosol)
   Genes: WP_008602457.1

48. Acylphosphatase (C16:1)
   H2O + Hexadecanoyl-phosphate (n-C16:1) -> 2 H+ + Hexadecenoate (n-C16:1) + Phosphate  (cytosol)
   Genes: WP_078056133.1

49. 2-acyl-glycerophospho-ethanolamine acyltransferase (n-C16:1)
   2-Acyl-sn-glycero-3-phosphoethanolamine (n-C16:1) + ATP + Hexadecenoate (n-C16:1) -> AMP + Phosphatidylethanolamine (dihexadec-9enoyl, n-C16:1) + Diphosphate  (cytosol)
   Genes: WP_051051219.1

50. 2-acyl-glycerophospho-glycerol acyltransferase (n-C16:1)
   2-Acyl-sn-glycero-3-phosphoglycerol (n-C16:1) + ATP + Hexadecenoate (n-C16:1) -> AMP + Phosphatidylglycerol (dihexadec-9-enoyl, n-C16:1) + Diphosphate  (cytosol)
   Genes: WP_051051219.1

51. Acyl-(acyl carrier protein):phosphate acyltransferase (C18:0)
   H+ + Octadecanoyl-ACP (n-C18:0ACP) + Phosphate -> Acyl carrier protein + Octadecanoyl-phosphate (n-C18:0)  (cytosol)
   Genes: WP_008602684.1 or (WP_008600411.1 and WP_008602684.1)

52. Acyl-phosphate:glycerol-3-phosphate acyltransferase (C18:0)
   Glycerol 3-phosphate + Octadecanoyl-phosphate (n-C18:0) -> 1-octadecanoyl-sn-glycerol 3-phosphate + H+ + Phosphate  (cytosol)
   Genes: WP_008600204.1

53. 1-octadecanoyl-sn-glycerol 3-phosphate O-acyltransferase (n-C18:0), EC 2.3.1.51
   1-octadecanoyl-sn-glycerol 3-phosphate + Octadecanoyl-ACP (n-C18:0ACP) -> Acyl carrier protein + 1,2-dioctadecanoyl-sn-glycerol 3-phosphate  (cytosol)
   Genes: WP_008601315.1

54. CDP-diacylglycerol synthetase (n-C18:0), EC 2.7.7.41
   CTP + H+ + 1,2-dioctadecanoyl-sn-glycerol 3-phosphate -> CDP-1,2-dioctadecanoylglycerol + Diphosphate  (cytosol)
   Genes: WP_038281061.1

55. Phosphatidylglycerol synthase (n-C18:0), EC 2.7.8.5
   CDP-1,2-dioctadecanoylglycerol + Glycerol 3-phosphate -> CMP + H+ + Phosphatidylglycerophosphate (dioctadecanoyl, n-C18:0)  (cytosol)
   Genes: WP_008602490.1

56. Phosphatidylserine syntase (n-C18:0), EC 2.7.8.8
   CDP-1,2-dioctadecanoylglycerol + L-Serine -> CMP + H+ + Phosphatidylserine (dioctadecanoyl, n-C18:0)  (cytosol)
   Genes: WP_008602455.1

57. Phosphatidylserine decarboxylase (n-C18:0), EC 4.1.1.65
   H+ + Phosphatidylserine (dioctadecanoyl, n-C18:0) -> CO2 + Phosphatidylethanolamine (dioctadecanoyl, n-C18:0)  (cytosol)
   Genes: WP_008602457.1

58. Acylphosphatase (C18:0)
   H2O + Octadecanoyl-phosphate (n-C18:0) -> 2 H+ + Octadecanoate (n-C18:0) + Phosphate  (cytosol)
   Genes: WP_078056133.1

59. 2-acyl-glycerophospho-ethanolamine acyltransferase (n-C18:0), EC 2.3.1.40
   2-Acyl-sn-glycero-3-phosphoethanolamine (n-C18:0) + ATP + Octadecanoate (n-C18:0) -> AMP + Phosphatidylethanolamine (dioctadecanoyl, n-C18:0) + Diphosphate  (cytosol)
   Genes: WP_051051219.1

60. 2-acyl-glycerophospho-glycerol acyltransferase (n-C18:0)
   2-Acyl-sn-glycero-3-phosphoglycerol (n-C18:0) + ATP + Octadecanoate (n-C18:0) -> AMP + Phosphatidylglycerol (dioctadecanoyl, n-C18:0) + Diphosphate  (cytosol)
   Genes: WP_051051219.1

61. Acyl-(acyl carrier protein):phosphate acyltransferase (C18:1)
   H+ + Cis-octadec-11-enoyl-[acyl-carrier protein] (n-C18:1) + Phosphate -> Acyl carrier protein + Octadecanoyl-phosphate (n-C18:1)  (cytosol)
   Genes: WP_008602684.1 or (WP_008600411.1 and WP_008602684.1)

62. Acyl-phosphate:glycerol-3-phosphate acyltransferase (C18:1)
   Glycerol 3-phosphate + Octadecanoyl-phosphate (n-C18:1) -> 1-octadec-11-enoyl-sn-glycerol 3-phosphate + H+ + Phosphate  (cytosol)
   Genes: WP_008600204.1

63. 1-octadec-7-enoyl-sn-glycerol 3-phosphate O-acyltransferase (n-C18:1), EC 2.3.1.51
   1-octadec-11-enoyl-sn-glycerol 3-phosphate + Cis-octadec-11-enoyl-[acyl-carrier protein] (n-C18:1) -> Acyl carrier protein + 1,2-dioctadec-11-enoyl-sn-glycerol 3-phosphate  (cytosol)
   Genes: WP_008601315.1

64. CDP-diacylglycerol synthetase (n-C18:1), EC 2.7.7.41
   CTP + H+ + 1,2-dioctadec-11-enoyl-sn-glycerol 3-phosphate -> CDP-1,2-dioctadec-11-enoylglycerol + Diphosphate  (cytosol)
   Genes: WP_038281061.1

65. Phosphatidylglycerol synthase (n-C18:1), EC 2.7.8.5
   CDP-1,2-dioctadec-11-enoylglycerol + Glycerol 3-phosphate -> CMP + H+ + Phosphatidylglycerophosphate (dioctadec-11-enoyl, n-C18:1)  (cytosol)
   Genes: WP_008602490.1

66. Phosphatidylserine syntase (n-C18:1), EC 2.7.8.8
   CDP-1,2-dioctadec-11-enoylglycerol + L-Serine -> CMP + H+ + Phosphatidylserine (dioctadec-11-enoyl, n-C18:1)  (cytosol)

67. Phosphatidylserine decarboxylase (n-C18:1), EC 4.1.1.65
   H+ + Phosphatidylserine (dioctadec-11-enoyl, n-C18:1) -> CO2 + Phosphatidylethanolamine (dioctadec-11-enoyl, n-C18:1)  (cytosol)
   Genes: WP_008602457.1

68. Acylphosphatase (C18:1)
   H2O + Octadecanoyl-phosphate (n-C18:1) -> 2 H+ + Octadecenoate (n-C18:1) + Phosphate  (cytosol)
   Genes: WP_078056133.1

69. 2-acyl-glycerophospho-ethanolamine acyltransferase (n-C18:1)
   2-Acyl-sn-glycero-3-phosphoethanolamine (n-C18:1) + ATP + Octadecenoate (n-C18:1) -> AMP + Phosphatidylethanolamine (dioctadec-11-enoyl, n-C18:1) + Diphosphate  (cytosol)
   Genes: WP_051051219.1

70. 2-acyl-glycerophospho-glycerol acyltransferase (n-C18:1)
   2-Acyl-sn-glycero-3-phosphoglycerol (n-C18:1) + ATP + Octadecenoate (n-C18:1) -> AMP + Phosphatidylglycerol (dioctadec-11-enoyl, n-C18:1) + Diphosphate  (cytosol)
   Genes: WP_051051219.1

71. Lysophospholipase L2 (2-acylglycerophosphoethanolamine, n-C12:0)
   2-Acyl-sn-glycero-3-phosphoethanolamine (n-C12:0) + H2O -> Dodecanoate (n-C12:0) + Sn-Glycero-3-phosphoethanolamine + H+  (cytosol)
   Genes: WP_038281882.1

72. Glycerophosphodiester phosphodiesterase (Glycerophosphoethanolamine), EC 3.1.4.46
   Sn-Glycero-3-phosphoethanolamine + H2O -> Ethanolamine + Glycerol 3-phosphate + H+  (cytosol)
   Genes: WP_008601102.1 or WP_078056256.1

73. Glycerol-3-phosphate acyltransferase (C16:0), EC 2.3.1.15
   Glycerol 3-phosphate + Palmitoyl-ACP (n-C16:0ACP) -> 1-hexadecanoyl-sn-glycerol 3-phosphate + Acyl carrier protein  (cytosol)
   Genes: WP_008601082.1

74. Glycerol-3-phosphate acyltransferase (C16:1), EC 2.3.1.15
   Glycerol 3-phosphate + Cis-hexadec-9-enoyl-[acyl-carrier protein] (n-C16:1) -> 1-hexadec-9-enoyl-sn-glycerol 3-phosphate + Acyl carrier protein  (cytosol)
   Genes: WP_008601082.1

75. Glycerol-3-phosphate acyltransferase (C18:0), EC 2.3.1.15
   Glycerol 3-phosphate + Octadecanoyl-ACP (n-C18:0ACP) -> 1-octadecanoyl-sn-glycerol 3-phosphate + Acyl carrier protein  (cytosol)
   Genes: WP_008601082.1

76. Glycerol-3-phosphate acyltransferase (C18:1), EC 2.3.1.15
   Glycerol 3-phosphate + Cis-octadec-11-enoyl-[acyl-carrier protein] (n-C18:1) -> 1-octadec-11-enoyl-sn-glycerol 3-phosphate + Acyl carrier protein  (cytosol)
   Genes: WP_008601082.1

77. Glycerol-3-phosphate dehydrogenase (NAD), EC 1.1.1.94
   Glycerol 3-phosphate + NAD+ <-> Dihydroxyacetone phosphate + H+ + NADH  (cytosol)
   Genes: WP_008600484.1

78. Lysophospholipase L2 (2-acylglycerophosphoethanolamine, n-C14:0)
   2-Acyl-sn-glycero-3-phosphoethanolamine (n-C14:0) + H2O -> Sn-Glycero-3-phosphoethanolamine + H+ + Tetradecanoate (n-C14:0)  (cytosol)
   Genes: WP_038281882.1

79. Lysophospholipase L2 (2-acylglycerophosphoethanolamine, n-C14:1)
   2-Acyl-sn-glycero-3-phosphoethanolamine (n-C14:1) + H2O -> Sn-Glycero-3-phosphoethanolamine + H+ + Tetradecenoate (n-C14:1)  (cytosol)
   Genes: WP_038281882.1

80. Lysophospholipase L2 (2-acylglycerophosphoethanolamine, n-C16:0), EC 3.1.1.5
   2-Acyl-sn-glycero-3-phosphoethanolamine (n-C16:0) + H2O -> Sn-Glycero-3-phosphoethanolamine + H+ + Hexadecanoate (n-C16:0)  (cytosol)
   Genes: WP_038281882.1

81. Lysophospholipase L2 (2-acylglycerophosphoethanolamine, n-C16:1)
   2-Acyl-sn-glycero-3-phosphoethanolamine (n-C16:1) + H2O -> Sn-Glycero-3-phosphoethanolamine + H+ + Hexadecenoate (n-C16:1)  (cytosol)
   Genes: WP_038281882.1

82. Lysophospholipase L2 (2-acylglycerophosphoethanolamine, n-C18:0), EC 3.1.1.5
   2-Acyl-sn-glycero-3-phosphoethanolamine (n-C18:0) + H2O -> Sn-Glycero-3-phosphoethanolamine + H+ + Octadecanoate (n-C18:0)  (cytosol)
   Genes: WP_038281882.1

83. Lysophospholipase L2 (2-acylglycerophosphoethanolamine, n-C18:1)
   2-Acyl-sn-glycero-3-phosphoethanolamine (n-C18:1) + H2O -> Sn-Glycero-3-phosphoethanolamine + H+ + Octadecenoate (n-C18:1)  (cytosol)
   Genes: WP_038281882.1

84. Lysophospholipase L2 (2-acylglycerophosphoglycerol, n-C12:0)
   2-Acyl-sn-glycero-3-phosphoglycerol (n-C12:0) + H2O -> Dodecanoate (n-C12:0) + Glycerophosphoglycerol + H+  (cytosol)
   Genes: WP_038281882.1

85. Glycerophosphodiester phosphodiesterase (Glycerophosphoglycerol), EC 3.1.4.46
   Glycerophosphoglycerol + H2O -> Glycerol + Glycerol 3-phosphate + H+  (cytosol)

86. Lysophospholipase L2 (2-acylglycerophosphoglycerol, n-C14:0)
   2-Acyl-sn-glycero-3-phosphoglycerol (n-C14:0) + H2O -> Glycerophosphoglycerol + H+ + Tetradecanoate (n-C14:0)  (cytosol)
   Genes: WP_038281882.1

87. Lysophospholipase L2 (2-acylglycerophosphoglycerol, n-C14:1)
   2-Acyl-sn-glycero-3-phosphoglycerol (n-C14:1) + H2O -> Glycerophosphoglycerol + H+ + Tetradecenoate (n-C14:1)  (cytosol)
   Genes: WP_038281882.1

88. Lysophospholipase L2 (2-acylglycerophosphoglycerol, n-C16:0)
   2-Acyl-sn-glycero-3-phosphoglycerol (n-C16:0) + H2O -> Glycerophosphoglycerol + H+ + Hexadecanoate (n-C16:0)  (cytosol)
   Genes: WP_038281882.1

89. Lysophospholipase L2 (2-acylglycerophosphoglycerol, n-C16:1)
   2-Acyl-sn-glycero-3-phosphoglycerol (n-C16:1) + H2O -> Glycerophosphoglycerol + H+ + Hexadecenoate (n-C16:1)  (cytosol)
   Genes: WP_038281882.1

90. Lysophospholipase L2 (2-acylglycerophosphoglycerol, n-C18:0)
   2-Acyl-sn-glycero-3-phosphoglycerol (n-C18:0) + H2O -> Glycerophosphoglycerol + H+ + Octadecanoate (n-C18:0)  (cytosol)
   Genes: WP_038281882.1

91. Lysophospholipase L2 (2-acylglycerophosphoglycerol, n-C18:1)
   2-Acyl-sn-glycero-3-phosphoglycerol (n-C18:1) + H2O -> Glycerophosphoglycerol + H+ + Octadecenoate (n-C18:1)  (cytosol)
   Genes: WP_038281882.1

92. Phosphatidylglycerol phosphate phosphatase (periplasm, n-C14:0), EC 3.1.3.27
   H2O + Phosphatidylglycerophosphate (didodecanoyl, n-C12:0) -> Phosphatidylglycerol (didodecanoyl, n-C12:0) + Phosphate  (periplasm)

93. Phospholipase A1 (phosphatidylglycerol, n-C12:0) (periplasm)
   H2O + Phosphatidylglycerol (didodecanoyl, n-C12:0) -> 2-Acyl-sn-glycero-3-phosphoglycerol (n-C12:0) + Dodecanoate (n-C12:0) + H+  (periplasm)
   Genes: WP_051051283.1

94. Phospholipase A2 (phosphatidylglycerol, n-C12:0) (periplasm)
   H2O + Phosphatidylglycerol (didodecanoyl, n-C12:0) -> 1-Acyl-sn-glycero-3-phosphoglycerol (n-C12:0) + Dodecanoate (n-C12:0) + H+  (periplasm)
   Genes: WP_051051283.1

95. Lysophospholipase L1 (2-acylglycerophosphoglycerol, n-C12:0) (periplasm)
   1-Acyl-sn-glycero-3-phosphoglycerol (n-C12:0) + H2O -> Dodecanoate (n-C12:0) + Glycerophosphoglycerol + H+  (periplasm)
   Genes: WP_008602830.1

96. Glycerophosphodiester phosphodiesterase (Glycerophosphoglycerol), EC 3.1.4.46
   Glycerophosphoglycerol + H2O -> Glycerol + Glycerol 3-phosphate + H+  (periplasm)

97. Phosphatidylglycerol phosphate phosphatase (periplasm, n-C14:0)
   H2O + Phosphatidylglycerophosphate (ditetradecanoyl, n-C14:0) -> Phosphatidylglycerol (ditetradecanoyl, n-C14:0) + Phosphate  (periplasm)

98. Phospholipase A1 (phosphatidylglycerol, n-C14:0) (periplasm)
   H2O + Phosphatidylglycerol (ditetradecanoyl, n-C14:0) -> 2-Acyl-sn-glycero-3-phosphoglycerol (n-C14:0) + H+ + Tetradecanoate (n-C14:0)  (periplasm)
   Genes: WP_051051283.1

99. Phospholipase A2 (phosphatidylglycerol, n-C14:0) (periplasm)
   H2O + Phosphatidylglycerol (ditetradecanoyl, n-C14:0) -> 1-Acyl-sn-glycero-3-phosphoglycerol (n-C14:0) + H+ + Tetradecanoate (n-C14:0)  (periplasm)
   Genes: WP_051051283.1

100. Lysophospholipase L1 (2-acylglycerophosphoglycerol, n-C14:0) (periplasm)
   1-Acyl-sn-glycero-3-phosphoglycerol (n-C14:0) + H2O -> Glycerophosphoglycerol + H+ + Tetradecanoate (n-C14:0)  (periplasm)
   Genes: WP_008602830.1

101. Phosphatidylglycerol phosphate phosphatase (periplasm, n-C14:1)
   H2O + Phosphatidylglycerophosphate (ditetradec-7-enoyl, n-C14:1) -> Phosphatidylglycerol (ditetradec-7-enoyl, n-C14:1) + Phosphate  (periplasm)

102. Phospholipase A1 (phosphatidylglycerol, n-C14:1) (periplasm)
   H2O + Phosphatidylglycerol (ditetradec-7-enoyl, n-C14:1) -> 2-Acyl-sn-glycero-3-phosphoglycerol (n-C14:1) + H+ + Tetradecenoate (n-C14:1)  (periplasm)
   Genes: WP_051051283.1

103. Phospholipase A2 (phosphatidylglycerol, n-C14:1) (periplasm)
   H2O + Phosphatidylglycerol (ditetradec-7-enoyl, n-C14:1) -> 1-Acyl-sn-glycero-3-phosphoglycerol (n-C14:1) + H+ + Tetradecenoate (n-C14:1)  (periplasm)
   Genes: WP_051051283.1

104. Lysophospholipase L1 (2-acylglycerophosphoglycerol, n-C14:1) (periplasm)
   1-Acyl-sn-glycero-3-phosphoglycerol (n-C14:1) + H2O -> Glycerophosphoglycerol + H+ + Tetradecenoate (n-C14:1)  (periplasm)
   Genes: WP_008602830.1

105. Phosphatidylglycerol phosphate phosphatase (periplasm, n-C16:0), EC 3.1.3.27
   H2O + Phosphatidylglycerophosphate (dihexadecanoyl, n-C16:0) -> Phosphatidylglycerol (dihexadecanoyl, n-C16:0) + Phosphate  (periplasm)

106. Phospholipase A1 (phosphatidylglycerol, n-C16:0) (periplasm)
   H2O + Phosphatidylglycerol (dihexadecanoyl, n-C16:0) -> 2-Acyl-sn-glycero-3-phosphoglycerol (n-C16:0) + H+ + Hexadecanoate (n-C16:0)  (periplasm)
   Genes: WP_051051283.1

107. Phospholipase A2 (phosphatidylglycerol, n-C16:0) (periplasm)
   H2O + Phosphatidylglycerol (dihexadecanoyl, n-C16:0) -> 1-Acyl-sn-glycero-3-phosphoglycerol (n-C16:0) + H+ + Hexadecanoate (n-C16:0)  (periplasm)
   Genes: WP_051051283.1

108. Lysophospholipase L1 (2-acylglycerophosphoglycerol, n-C16:0) (periplasm)
   1-Acyl-sn-glycero-3-phosphoglycerol (n-C16:0) + H2O -> Glycerophosphoglycerol + H+ + Hexadecanoate (n-C16:0)  (periplasm)
   Genes: WP_008602830.1

109. Phosphatidylglycerol phosphate phosphatase (periplasm, n-C16:1), EC 3.1.3.27
   H2O + Phosphatidylglycerophosphate (dihexadec-9-enoyl, n-C16:1) -> Phosphatidylglycerol (dihexadec-9-enoyl, n-C16:1) + Phosphate  (periplasm)

110. Phospholipase A1 (phosphatidylglycerol, n-C16:1) (periplasm)
   H2O + Phosphatidylglycerol (dihexadec-9-enoyl, n-C16:1) -> 2-Acyl-sn-glycero-3-phosphoglycerol (n-C16:1) + H+ + Hexadecenoate (n-C16:1)  (periplasm)
   Genes: WP_051051283.1

111. Phospholipase A2 (phosphatidylglycerol, n-C16:1) (periplasm)
   H2O + Phosphatidylglycerol (dihexadec-9-enoyl, n-C16:1) -> 1-Acyl-sn-glycero-3-phosphoglycerol (n-C16:1) + H+ + Hexadecenoate (n-C16:1)  (periplasm)
   Genes: WP_051051283.1

112. Lysophospholipase L1 (2-acylglycerophosphoglycerol, n-C16:1) (periplasm)
   1-Acyl-sn-glycero-3-phosphoglycerol (n-C16:1) + H2O -> Glycerophosphoglycerol + H+ + Hexadecenoate (n-C16:1)  (periplasm)
   Genes: WP_008602830.1

113. Phosphatidylglycerol phosphate phosphatase (periplasm, n-C18:0), EC 3.1.3.27
   H2O + Phosphatidylglycerophosphate (dioctadecanoyl, n-C18:0) -> Phosphatidylglycerol (dioctadecanoyl, n-C18:0) + Phosphate  (periplasm)

114. Phospholipase A1 (phosphatidylglycerol, n-C18:0) (periplasm)
   H2O + Phosphatidylglycerol (dioctadecanoyl, n-C18:0) -> 2-Acyl-sn-glycero-3-phosphoglycerol (n-C18:0) + H+ + Octadecanoate (n-C18:0)  (periplasm)
   Genes: WP_051051283.1

115. Phospholipase A2 (phosphatidylglycerol, n-C18:0) (periplasm)
   H2O + Phosphatidylglycerol (dioctadecanoyl, n-C18:0) -> 1-Acyl-sn-glycero-3-phosphoglycerol (n-C18:0) + H+ + Octadecanoate (n-C18:0)  (periplasm)
   Genes: WP_051051283.1

116. Lysophospholipase L1 (2-acylglycerophosphoglycerol, n-C18:0) (periplasm)
   1-Acyl-sn-glycero-3-phosphoglycerol (n-C18:0) + H2O -> Glycerophosphoglycerol + H+ + Octadecanoate (n-C18:0)  (periplasm)
   Genes: WP_008602830.1

117. Phosphatidylglycerol phosphate phosphatase (periplasm, n-C18:1), EC 3.1.3.27
   H2O + Phosphatidylglycerophosphate (dioctadec-11-enoyl, n-C18:1) -> Phosphatidylglycerol (dioctadec-11-enoyl, n-C18:1) + Phosphate  (periplasm)

118. Phospholipase A1 (phosphatidylglycerol, n-C18:1) (periplasm)
   H2O + Phosphatidylglycerol (dioctadec-11-enoyl, n-C18:1) -> 2-Acyl-sn-glycero-3-phosphoglycerol (n-C18:1) + H+ + Octadecenoate (n-C18:1)  (periplasm)
   Genes: WP_051051283.1

119. Phospholipase A2 (phosphatidylglycerol, n-C18:1) (periplasm)
   H2O + Phosphatidylglycerol (dioctadec-11-enoyl, n-C18:1) -> 1-Acyl-sn-glycero-3-phosphoglycerol (n-C18:1) + H+ + Octadecenoate (n-C18:1)  (periplasm)
   Genes: WP_051051283.1

120. Lysophospholipase L1 (2-acylglycerophosphoglycerol, n-C18:1) (periplasm)
   1-Acyl-sn-glycero-3-phosphoglycerol (n-C18:1) + H2O -> Glycerophosphoglycerol + H+ + Octadecenoate (n-C18:1)  (periplasm)
   Genes: WP_008602830.1

121. Phospholipase A1 (phosphatidylethanolamine, n-C12:0) (periplasm)
   H2O + Phosphatidylethanolamine (didodecanoyl, n-C12:0) -> 2-Acyl-sn-glycero-3-phosphoethanolamine (n-C12:0) + Dodecanoate (n-C12:0) + H+  (periplasm)
   Genes: WP_051051283.1

122. Phospholipase A1 (phosphatidylethanolamine, n-C14:0) (periplasm)
   H2O + Phosphatidylethanolamine (ditetradecanoyl, n-C14:0) -> 2-Acyl-sn-glycero-3-phosphoethanolamine (n-C14:0) + H+ + Tetradecanoate (n-C14:0)  (periplasm)
   Genes: WP_051051283.1

123. Phospholipase A1 (phosphatidylethanolamine, n-C14:1) (periplasm)
   H2O + Phosphatidylethanolamine (ditetradec-7-enoyl, n-C14:1) -> 2-Acyl-sn-glycero-3-phosphoethanolamine (n-C14:1) + H+ + Tetradecenoate (n-C14:1)  (periplasm)
   Genes: WP_051051283.1

124. Phospholipase A1 (phosphatidylethanolamine, n-C16:0) (periplasm), EC 3.1.1.32
   H2O + Phosphatidylethanolamine (dihexadecanoyl, n-C16:0) -> 2-Acyl-sn-glycero-3-phosphoethanolamine (n-C16:0) + H+ + Hexadecanoate (n-C16:0)  (periplasm)
   Genes: WP_051051283.1

125. Phospholipase A1 (phosphatidylethanolamine, n-C16:1) (periplasm)
   H2O + Phosphatidylethanolamine (dihexadec-9enoyl, n-C16:1) -> 2-Acyl-sn-glycero-3-phosphoethanolamine (n-C16:1) + H+ + Hexadecenoate (n-C16:1)  (periplasm)
   Genes: WP_051051283.1

126. Phospholipase A1 (phosphatidylethanolamine, n-C18:0) (periplasm), EC 3.1.1.32
   H2O + Phosphatidylethanolamine (dioctadecanoyl, n-C18:0) -> 2-Acyl-sn-glycero-3-phosphoethanolamine (n-C18:0) + H+ + Octadecanoate (n-C18:0)  (periplasm)
   Genes: WP_051051283.1

127. Phospholipase A1 (phosphatidylethanolamine, n-C18:1) (periplasm)
   H2O + Phosphatidylethanolamine (dioctadec-11-enoyl, n-C18:1) -> 2-Acyl-sn-glycero-3-phosphoethanolamine (n-C18:1) + H+ + Octadecenoate (n-C18:1)  (periplasm)
   Genes: WP_051051283.1

128. Phospholipase A2 (phosphatidate, n-C12:0) (periplasm), EC 3.1.1.4
   H2O + 1,2-didodecanoyl-sn-glycerol 3-phosphate -> 1-dodecanoyl-sn-glycerol 3-phosphate + Dodecanoate (n-C12:0) + H+  (periplasm)
   Genes: WP_051051283.1

129. Lysophospholipase L1 (2-acylglycerophosphotidate, n-C12:0) (periplasm), EC 3.1.1.5
   1-dodecanoyl-sn-glycerol 3-phosphate + H2O -> Dodecanoate (n-C12:0) + Glycerol 3-phosphate + H+  (periplasm)
   Genes: WP_008602830.1

130. Phospholipase A2 (phosphatidate, n-C14:0) (periplasm), EC 3.1.1.4
   H2O + 1,2-ditetradecanoyl-sn-glycerol 3-phosphate -> 1-tetradecanoyl-sn-glycerol 3-phosphate + H+ + Tetradecanoate (n-C14:0)  (periplasm)
   Genes: WP_051051283.1

131. Lysophospholipase L1 (2-acylglycerophosphotidate, n-C14:0) (periplasm), EC 3.1.1.5
   1-tetradecanoyl-sn-glycerol 3-phosphate + H2O -> Glycerol 3-phosphate + H+ + Tetradecanoate (n-C14:0)  (periplasm)
   Genes: WP_008602830.1

132. Phospholipase A2 (phosphatidate, n-C14:1) (periplasm), EC 3.1.1.4
   H2O + 1,2-ditetradec-7-enoyl-sn-glycerol 3-phosphate -> 1-tetradec-7-enoyl-sn-glycerol 3-phosphate + H+ + Tetradecenoate (n-C14:1)  (periplasm)
   Genes: WP_051051283.1

133. Lysophospholipase L1 (2-acylglycerophosphotidate, n-C14:1) (periplasm), EC 3.1.1.5
   1-tetradec-7-enoyl-sn-glycerol 3-phosphate + H2O -> Glycerol 3-phosphate + H+ + Tetradecenoate (n-C14:1)  (periplasm)
   Genes: WP_008602830.1

134. Phospholipase A2 (phosphatidate, n-C16:0) (periplasm), EC 3.1.1.4
   H2O + 1,2-dihexadecanoyl-sn-glycerol 3-phosphate -> 1-hexadecanoyl-sn-glycerol 3-phosphate + H+ + Hexadecanoate (n-C16:0)  (periplasm)
   Genes: WP_051051283.1

135. Lysophospholipase L1 (2-acylglycerophosphotidate, n-C16:0) (periplasm), EC 3.1.1.5
   1-hexadecanoyl-sn-glycerol 3-phosphate + H2O -> Glycerol 3-phosphate + H+ + Hexadecanoate (n-C16:0)  (periplasm)
   Genes: WP_008602830.1

136. Phospholipase A2 (phosphatidate, n-C16:1) (periplasm)
   H2O + 1,2-dihexadec-9-enoyl-sn-glycerol 3-phosphate -> 1-hexadec-9-enoyl-sn-glycerol 3-phosphate + H+ + Hexadecenoate (n-C16:1)  (periplasm)
   Genes: WP_051051283.1

137. Lysophospholipase L1 (2-acylglycerophosphotidate, n-C16:1) (periplasm)
   1-hexadec-9-enoyl-sn-glycerol 3-phosphate + H2O -> Glycerol 3-phosphate + H+ + Hexadecenoate (n-C16:1)  (periplasm)
   Genes: WP_008602830.1

138. Phospholipase A2 (phosphatidate, n-C18:0) (periplasm), EC 3.1.1.4
   H2O + 1,2-dioctadecanoyl-sn-glycerol 3-phosphate -> 1-octadecanoyl-sn-glycerol 3-phosphate + H+ + Octadecanoate (n-C18:0)  (periplasm)
   Genes: WP_051051283.1

139. Lysophospholipase L1 (2-acylglycerophosphotidate, n-C18:0) (periplasm), EC 3.1.1.5
   1-octadecanoyl-sn-glycerol 3-phosphate + H2O -> Glycerol 3-phosphate + H+ + Octadecanoate (n-C18:0)  (periplasm)
   Genes: WP_008602830.1

140. Phospholipase A2 (phosphatidate, n-C18:1) (periplasm)
   H2O + 1,2-dioctadec-11-enoyl-sn-glycerol 3-phosphate -> 1-octadec-11-enoyl-sn-glycerol 3-phosphate + H+ + Octadecenoate (n-C18:1)  (periplasm)
   Genes: WP_051051283.1

141. Lysophospholipase L1 (2-acylglycerophosphotidate, n-C18:1) (periplasm)
   1-octadec-11-enoyl-sn-glycerol 3-phosphate + H2O -> Glycerol 3-phosphate + H+ + Octadecenoate (n-C18:1)  (periplasm)
   Genes: WP_008602830.1

142. Phospholipase A2 (phosphatidylethanolamine, n-C12:0) (periplasm)
   H2O + Phosphatidylethanolamine (didodecanoyl, n-C12:0) -> 1-Acyl-sn-glycero-3-phosphoethanolamine (n-C12:0) + Dodecanoate (n-C12:0) + H+  (periplasm)
   Genes: WP_051051283.1

143. Lysophospholipase L1 (2-acylglycerophosphoethanolamine, n-C12:0) (periplasm)
   1-Acyl-sn-glycero-3-phosphoethanolamine (n-C12:0) + H2O -> Dodecanoate (n-C12:0) + Sn-Glycero-3-phosphoethanolamine + H+  (periplasm)
   Genes: WP_008602830.1

144. Phospholipase A2 (phosphatidylethanolamine, n-C14:0) (periplasm)
   H2O + Phosphatidylethanolamine (ditetradecanoyl, n-C14:0) -> 1-Acyl-sn-glycero-3-phosphoethanolamine (n-C14:0) + H+ + Tetradecanoate (n-C14:0)  (periplasm)
   Genes: WP_051051283.1

145. Lysophospholipase L1 (2-acylglycerophosphoethanolamine, n-C14:0) (periplasm)
   1-Acyl-sn-glycero-3-phosphoethanolamine (n-C14:0) + H2O -> Sn-Glycero-3-phosphoethanolamine + H+ + Tetradecanoate (n-C14:0)  (periplasm)
   Genes: WP_008602830.1

146. Phospholipase A2 (phosphatidylethanolamine, n-C14:1) (periplasm)
   H2O + Phosphatidylethanolamine (ditetradec-7-enoyl, n-C14:1) -> 1-Acyl-sn-glycero-3-phosphoethanolamine (n-C14:1) + H+ + Tetradecenoate (n-C14:1)  (periplasm)
   Genes: WP_051051283.1

147. Lysophospholipase L1 (2-acylglycerophosphoethanolamine, n-C14:1) (periplasm)
   1-Acyl-sn-glycero-3-phosphoethanolamine (n-C14:1) + H2O -> Sn-Glycero-3-phosphoethanolamine + H+ + Tetradecenoate (n-C14:1)  (periplasm)
   Genes: WP_008602830.1

148. Phospholipase A2 (phosphatidylethanolamine, n-C16:0) (periplasm)
   H2O + Phosphatidylethanolamine (dihexadecanoyl, n-C16:0) -> 1-Acyl-sn-glycero-3-phosphoethanolamine (n-C16:0) + H+ + Hexadecanoate (n-C16:0)  (periplasm)
   Genes: WP_051051283.1

149. Lysophospholipase L1 (2-acylglycerophosphoethanolamine, n-C16:0) (periplasm)
   1-Acyl-sn-glycero-3-phosphoethanolamine (n-C16:0) + H2O -> Sn-Glycero-3-phosphoethanolamine + H+ + Hexadecanoate (n-C16:0)  (periplasm)
   Genes: WP_008602830.1

150. Phospholipase A2 (phosphatidylethanolamine, n-C16:1) (periplasm)
   H2O + Phosphatidylethanolamine (dihexadec-9enoyl, n-C16:1) -> 1-Acyl-sn-glycero-3-phosphoethanolamine (n-C16:1) + H+ + Hexadecenoate (n-C16:1)  (periplasm)
   Genes: WP_051051283.1

151. Lysophospholipase L1 (2-acylglycerophosphoethanolamine, n-C16:1) (periplasm)
   1-Acyl-sn-glycero-3-phosphoethanolamine (n-C16:1) + H2O -> Sn-Glycero-3-phosphoethanolamine + H+ + Hexadecenoate (n-C16:1)  (periplasm)
   Genes: WP_008602830.1

152. Phospholipase A2 (phosphatidylethanolamine, n-C18:0) (periplasm)
   H2O + Phosphatidylethanolamine (dioctadecanoyl, n-C18:0) -> 1-Acyl-sn-glycero-3-phosphoethanolamine (n-C18:0) + H+ + Octadecanoate (n-C18:0)  (periplasm)
   Genes: WP_051051283.1

153. Lysophospholipase L1 (2-acylglycerophosphoethanolamine, n-C18:0) (periplasm)
   1-Acyl-sn-glycero-3-phosphoethanolamine (n-C18:0) + H2O -> Sn-Glycero-3-phosphoethanolamine + H+ + Octadecanoate (n-C18:0)  (periplasm)
   Genes: WP_008602830.1

154. Phospholipase A2 (phosphatidylethanolamine, n-C18:1) (periplasm)
   H2O + Phosphatidylethanolamine (dioctadec-11-enoyl, n-C18:1) -> 1-Acyl-sn-glycero-3-phosphoethanolamine (n-C18:1) + H+ + Octadecenoate (n-C18:1)  (periplasm)
   Genes: WP_051051283.1

155. Lysophospholipase L1 (2-acylglycerophosphoethanolamine, n-C18:1) (periplasm)
   1-Acyl-sn-glycero-3-phosphoethanolamine (n-C18:1) + H2O -> Sn-Glycero-3-phosphoethanolamine + H+ + Octadecenoate (n-C18:1)  (periplasm)
   Genes: WP_008602830.1

156. Sulfite reductase
   5 H+ + 3 NADH + Sulfite -> 3 H2O + Hydrogen sulfide + 3 NAD+  (cytosol)

Genes: WP_051051219.1, WP_008602684.1, WP_008600411.1, WP_008601315.1, WP_008602982.1, WP_008600204.1, WP_078056133.1, WP_038281061.1, WP_008601082.1, WP_008600484.1, WP_008601102.1, WP_078056256.1, WP_008602830.1, WP_038281882.1, WP_008602490.1, WP_051051283.1, WP_008602457.1, WP_008602455.1